# RNA biosynthesis > transcriptional regulation > transcriptional repression > transcriptional repressor (NF-X1)

Organism: Punica granatum
Source: MapMan bin assignment (PLAZA 5.0)

Genes assigned to this bin (2):
- PGR044G2457
- PGR083G2696

Identifier: 15.5.51.5
Parent bin: RNA biosynthesis > transcriptional regulation > transcriptional repression
